Pathway: Cadherin signaling - Lepeophtheirus salmonis (salmon louse)
KEGG pathway lsm04519
Organism: Lepeophtheirus salmonis (salmon louse) (Eukaryotes > Animals > other Arthropods > Crustaceans)
Genes are placed on KEGG's reference pathway by orthology. The organism may not use every step.

Interactions and regulation (reference wiring, genes placed by orthology):
The complex of Abi + Hem + Cyfip activates Arpc5 group (Arpc5, Arpc4, Arpc1, Arp3, Arp2, Arpc2, 121118877 [ARPC3]).
Arpc5 group activates 121114760 [ACTB_G1] group (121114760 [ACTB_G1], 121118909 [ACTB_G1], 121119484 [ACTB_G1], 121127503 [ACTB_G1], 121127524 [ACTB_G1], 121127530 [ACTB_G1], 121130082 [ACTB_G1], 121131835 [ACTB_G1]).
121126884 [WNT4]/121116068 [WNT5]/121116299 [WNT8] activates the complex of arr + 121117382 [FZD5_8]/121130065 [FZD1_7]/121127370 [FZD4].
The complex of arr + 121117382 [FZD5_8]/121130065 [FZD1_7]/121127370 [FZD4] activates 121130116 [DVL].
121130116 [DVL] inhibits the complex of 121121449 [GSK3B]/121123548 [GSK3B] + Axn + 121114662 [APC].
p120ctn activates 121114489 [VAV]/121121651 [VAV]/121130554 [VAV].
p120ctn inhibits 121116351 [RHOA]/121117787 [RHOA].
121114489 [VAV]/121121651 [VAV]/121130554 [VAV] activates Cdc42/121128403 [CDC42] and Mtl/121122195 [RAC1]/121119487 [RAC2].
arm/121114954 [CTNNB1] indirectly activates arm/121114954 [CTNNB1].
arm/121114954 [CTNNB1] dissociates from alpha-Cat.
arm/121114954 [CTNNB1] activates the complex of 121117145 [TCF7L2]/121130765 [TCF7L2] + nej.
alpha-Cat inhibits 121126301 [IKBKA].
121126301 [IKBKA] activates 121131883 [NFKBIA] by phosphorylation.
121121449 [GSK3B]/121123548 [GSK3B] inhibits arm/121114954 [CTNNB1] by phosphorylation.
Axn activates the complex of 121121449 [GSK3B]/121123548 [GSK3B] + 121114662 [APC] + 121122487 [CSNK1A]/121123034 [CSNK1A].
p120ctn activates 121128273 [ARHGAP35].
121128273 [ARHGAP35] inhibits 121116351 [RHOA]/121117787 [RHOA].
arm/121114954 [CTNNB1] binds alpha-Cat.
alpha-Cat binds jub, 121114760 [ACTB_G1] group and cno group (cno, Vinc, Actn, 121121966 [TJP1], 121127585 [VCL]).
alpha-Cat activates Mer.
jub indirectly activates the complex of sd + yki.
jub inhibits the complex of wts + mats.
The complex of wts + mats inhibits the complex of sd + yki by phosphorylation.
cno group binds 121114760 [ACTB_G1] group.
Mer activates the complex of sav + hpo.
The complex of sav + hpo activates wts by phosphorylation.
lic activates 121119022 [P38] by phosphorylation.
Egfr indirectly activates Ras64B/121122432 [KRAS]/121122508 [KRAS].
121115813 [MAP2K1] activates rl/121122870 [ERK] by phosphorylation.
The complex of Abi + Hem + Cyfip activates Arpc5 group.
121114760 [ACTB_G1] group indirectly activates Lcch3 group (Lcch3, Rdl, 121117709 [GABRA], 121123201 [GABRA], 121131284 [GABRA], 121132292 [GABRA], 121132293 [GABRA], 121114483 [GABRP]).
121117874 [ERBIN] inhibits 121117931 [SHOC2].
121117931 [SHOC2] activates Ras64B/121122432 [KRAS]/121122508 [KRAS].
121118302 [PCDH15]/121124007 [PCDH15] binds the complex of Tmhs/121128884 [LHFPL] + 121116305 [TMIE] + 121120555 [TMC]/121128874 [TMC] + Cib2.
Sans/121115692 [USH1C] binds ck/121115978 [MYO1]/121117945 [MYO1].
121126884 [WNT4]/121116068 [WNT5]/121116299 [WNT8] activates the complex of arr + 121117382 [FZD5_8]/121130065 [FZD1_7]/121127370 [FZD4].
The complex of arr + 121117382 [FZD5_8]/121130065 [FZD1_7]/121127370 [FZD4] indirectly activates arm/121114954 [CTNNB1].
arm/121114954 [CTNNB1] activates the complex of 121117145 [TCF7L2]/121130765 [TCF7L2] + nej.
ds binds 121123122 [FAT4].
121123122 [FAT4] binds the complex of 121117890 [MPDZ]/121119593 [MPDZ] + sdt/121115283 [MPP5] and 121122408 [RERE].
121121662 [CELSR1] binds the complex of 121121662 [CELSR1] + 121129231 [VANGL]/121129428 [VANGL].
121129231 [VANGL]/121129428 [VANGL] activates 121119610 [PRICKLE].
121116068 [WNT5] activates the complex of 121121662 [CELSR1] + 121117382 [FZD5_8]/121130065 [FZD1_7]/121127370 [FZD4].
The complex of 121121662 [CELSR1] + 121117382 [FZD5_8]/121130065 [FZD1_7]/121127370 [FZD4] activates the complex of 121130116 [DVL] + 121121496 [ANKRD6]/121121624 [ANKRD6].
The complex of 121130116 [DVL] + 121121496 [ANKRD6]/121121624 [ANKRD6] activates DAAM.
The complex of 121130116 [DVL] + 121121496 [ANKRD6]/121121624 [ANKRD6] indirectly activates Mtl/121122195 [RAC1]/121119487 [RAC2].
DAAM dissociates from 121116351 [RHOA]/121117787 [RHOA].
121116351 [RHOA]/121117787 [RHOA] indirectly activates bsk.
Mtl/121122195 [RAC1]/121119487 [RAC2] indirectly activates bsk.

Genes:
p120ctn (121127902): catenin delta-2 isoform X1 [K23491]
121114489: uncharacterized protein [K05730]
121121651: protein vav isoform X1 [K05730]
121130554: protein vav isoform X1 [K05730]
Cdc42 (121126976): cdc42 homolog [K04393]
121128403: cdc42 homolog [K04393]
Mtl (121115807): ras-related C3 botulinum toxin substrate 1 [K04392]
121122195: ras-related C3 botulinum toxin substrate 1 [K04392]
121119487: ras-related protein ced-10 [K07860]
121116351: ras-like GTP-binding protein Rho1 [K04513]
121117787: uncharacterized protein [K04513]
121114954: armadillo segment polarity protein [K02105]
arm (121114957): armadillo segment polarity protein [K02105]
121126884: protein Wnt-4 isoform X7 [K00408]
121116068: protein Wnt-5b [K00444]
121116299: protein Wnt-8 [K00714]
121127370: frizzled-4-like isoform X1 [K02354]
121117382: frizzled-5 [K02375]
121130065: frizzled-1 [K02432]
arr (121114310): low-density lipoprotein receptor-related protein 6 [K03068]
121130116: segment polarity protein dishevelled homolog DVL-3 [K02353]
121121449: uncharacterized protein [K03083; EC 2.7.11.26]
121123548: glycogen synthase kinase-3 [K03083; EC 2.7.11.26]
Axn (121128274): axin [K02157]
121114662: uncharacterized protein isoform X1 [K02085]
121117145: uncharacterized protein [K04491]
121130765: uncharacterized protein isoform X1 [K04491]
nej (121120441): histone lysine acetyltransferase CREBBP isoform X1 [K04498; EC 2.3.1.48]
alpha-Cat (121121204): catenin alpha isoform X1 [K05691]
121126301: inhibitor of nuclear factor kappa-B kinase subunit beta [K04467; EC 2.7.11.10]
121131883: NF-kappa-B inhibitor cactus [K04734]
Mer (121124755): merlin [K16684]
mats (121124041): MOB kinase activator-like 1 [K06685]
wts (121125277): uncharacterized protein wts isoform X1 [K08791; EC 2.7.11.1]
hpo (121117728): serine/threonine-protein kinase 3 isoform X1 [K04412]
sav (121114892): uncharacterized protein sav isoform X1 [K16686]
yki (121119633): transcriptional coactivator YAP1 [K16687]
sd (121119041): transcriptional enhancer factor TEF-1 [K09448]
jub (121114961): uncharacterized protein jub [K16682]
121114760: actin, muscle [K05692]
121118909: actin-5C [K05692]
121119484: actin-5C [K05692]
121127503: actin, muscle [K05692]
121127524: actin, clone 205 [K05692]
121127530: actin, clone 205 [K05692]
121130082: actin, muscle [K05692]
121131835: actin, clone 403 [K05692]
cno (121132592): afadin [K05702]
121121966: uncharacterized protein isoform X1 [K05701]
Vinc (121114233): vinculin isoform X11 [K05700]
121127585: vinculin isoform X1 [K05700]
Actn (121121337): alpha-actinin, sarcomeric isoform X1 [K05699]
121128273: rho GTPase-activating protein 190 isoform X1 [K05732]
Egfr (121115122): epidermal growth factor receptor isoform X1 [K04361; EC 2.7.10.1]
121118123: fibroblast growth factor receptor 1 isoform X1 [K04362; EC 2.7.10.1]
121119878: fibroblast growth factor receptor 2 [K04362; EC 2.7.10.1]
121127299: tyrosine kinase receptor Cad96Ca [K04362; EC 2.7.10.1]
121129259: uncharacterized protein [K04362; EC 2.7.10.1]
121122432: LOW QUALITY PROTEIN: ras-like protein [K07827]
121122508: ras-like protein isoform X1 [K07827]
Ras64B (121120590): ras-like protein 2 [K07830]
121115813: dual specificity mitogen-activated protein kinase kinase 1 [K04368; EC 2.7.12.2]
121122870: mitogen-activated protein kinase 1 isoform X2 [K04371; EC 2.7.11.24]
rl (121127522): mitogen-activated protein kinase 1 [K04371; EC 2.7.11.24]
121117874: uncharacterized protein [K12796]
121117931: uncharacterized protein [K19613]
14-3-3zeta (121115136): 14-3-3 protein zeta isoform X1 [K16197]
14-3-3epsilon (121128734): 14-3-3 protein epsilon [K06630]
Hem (121122758): membrane-associated protein Hem [K05750]
Abi (121132463): abl interactor 2 [K05751]
Cyfip (121118509): cytoplasmic FMR1-interacting protein [K05749]
Arp2 (121124826): actin-related protein 2 [K17260]
Arp3 (121121188): actin-related protein 3 [K18584]
Arpc1 (121123641): actin-related protein 2/3 complex subunit 1A-A [K05757]
Arpc2 (121132294): actin-related protein 2/3 complex subunit 2 [K05758]
121118877: actin-related protein 2/3 complex subunit 3 [K05756]
Arpc4 (121127806): actin-related protein 2/3 complex subunit 4 [K05755]
Arpc5 (121124178): actin-related protein 2/3 complex subunit 5-C [K05754]
Fak (121117112): focal adhesion kinase 1 isoform X2 [K05725; EC 2.7.10.2]
121122487: casein kinase I [K08957; EC 2.7.11.1]
121123034: casein kinase I [K08957; EC 2.7.11.1]
121113583: disintegrin and metalloproteinase domain-containing protein 10-like [K06704; EC 3.4.24.81]
121122187: disintegrin and metalloproteinase domain-containing protein 10 homolog [K06704; EC 3.4.24.81]
kuz (121131774): disintegrin and metalloproteinase domain-containing protein 10 isoform X1 [K06704; EC 3.4.24.81]
121131882: uncharacterized protein [K06704; EC 3.4.24.81]
Psn (121119965): presenilin-2 [K04522; EC 3.4.23.-]
pen-2 (121125082): gamma-secretase subunit PEN-2 [K06170]
Nct (121127505): LOW QUALITY PROTEIN: nicastrin [K06171]
aph-1 (121128067): gamma-secretase subunit Aph-1 [K06172]
121116119: serine/threonine-protein phosphatase PP1-gamma catalytic subunit B [K06269; EC 3.1.3.16]
121123017: serine/threonine-protein phosphatase PP1-beta catalytic subunit isoform X1 [K06269; EC 3.1.3.16]
dnt (121122140): tyrosine-protein kinase Dnt [K05128; EC 2.7.10.1]
lic (121116188): dual specificity mitogen-activated protein kinase kinase 3 [K04432; EC 2.7.12.2]
121119022: LOW QUALITY PROTEIN: mitogen-activated protein kinase 14 [K04441; EC 2.7.11.24]
121117709: uncharacterized protein isoform X1 [K05175]
121123201: gamma-aminobutyric acid receptor subunit alpha-6 isoform X1 [K05175]
121131284: gamma-aminobutyric acid receptor subunit alpha-6 isoform X1 [K05175]
121132292: gamma-aminobutyric acid receptor subunit alpha-6 [K05175]
121132293: gamma-aminobutyric acid receptor alpha-like [K05175]
Lcch3 (121114323): gamma-aminobutyric acid receptor subunit beta-like [K05181]
Rdl (121119534): gamma-aminobutyric acid receptor subunit beta isoform X3 [K05181]
121114483: gamma-aminobutyric acid receptor subunit pi [K05189]
121118302: cadherin-99C [K16500]
121124007: cadherin-99C isoform X1 [K16500]
121115692: uncharacterized protein isoform X2 [K21877]
Sans (121113607): pre-mRNA splicing regulator USH1G [K21878]
ck (121129865): myosin-VIIa [K10359]
121115978: unconventional myosin-Ie isoform X1 [K10356]
121117945: LOW QUALITY PROTEIN: unconventional myosin-Ia-like [K10356]
Tmhs (121127876): LHFPL tetraspan subfamily member 3 protein isoform X1 [K23893]
121128884: LHFPL tetraspan subfamily member 2a protein [K23893]
121116305: uncharacterized protein [K23907]
121120555: transmembrane channel-like protein 1 [K21988]
121128874: LOW QUALITY PROTEIN: transmembrane channel-like protein 7 [K21988]
Cib2 (121115932): calcium and integrin-binding family member 2 [K23837]
ds (121119365): protein dachsous [K16507]
121123122: LOW QUALITY PROTEIN: cadherin-related tumor suppressor-like [K16669]
121117890: multiple PDZ domain protein [K06095]
121119593: multiple PDZ domain protein [K06095]
121115283: protein PALS1 isoform X1 [K06091]
sdt (121117860): protein PALS1 [K06091]
121122408: uncharacterized protein [K05628]
ena (121119099): uncharacterized protein ena [K05746]
121121662: LOW QUALITY PROTEIN: protocadherin-like wing polarity protein stan [K04600]
121129231: vang-like protein 2 [K04510]
121129428: vang-like protein 2 [K04510]
121119610: LOW QUALITY PROTEIN: uncharacterized protein [K04511]
121121496: uncharacterized protein [K21435]
121121624: uncharacterized protein isoform X1 [K21435]
DAAM (121115284): LOW QUALITY PROTEIN: disheveled-associated activator of morphogenesis 1 [K04512]
bsk (121127343): stress-activated protein kinase JNK [K04440; EC 2.7.11.24]
